Alanine and Aspartate Metabolism in Oleiagrimonas soli 3 5X
Subsystem of EMBL GEMs Oleiagrimonas soli 3 5X, a genome-scale metabolic model of Oleiagrimonas soli 3 5X. It holds 7 reactions and 7 genes.
The model file names no subsystems; reactions are grouped by the subsystem or pathway that their identifiers have in BiGG, VMH, KEGG or MetaCyc, so a group may be only a fragment of its pathway.

1. Alanine racemase (ALAR), EC 5.1.1.1
   L-Alanine <=> D-Alanine  (cytosol)
   Genes: WP_043101457.1

2. D-Amino acid dehydrogenase (DAAD), EC 1.4.99.1
   D-Alanine + FAD + H2O => FADH2 + Ammonium + Pyruvate  (cytosol)
   Genes: WP_043101482.1

3. L-alanine transaminase (ALATA_L), EC 2.6.1.2
   2-Oxoglutarate + L-Alanine <=> L-Glutamate + Pyruvate  (cytosol)
   Genes: WP_043102673.1

4. Aspartate transaminase (ASPTA), EC 2.6.1.1
   2-Oxoglutarate + L-Aspartate <=> L-Glutamate + Oxaloacetate  (cytosol)
   Genes: WP_043101056.1 or WP_043101730.1 or WP_043102673.1

5. L-asparaginase (ASNNpp), EC 3.5.1.38
   L-Asparagine + H2O => L-Aspartate + Ammonium  (periplasm)
   Genes: WP_043101889.1

6. L-asparaginase (ASNN), EC 3.5.1.38
   L-Asparagine + H2O => L-Aspartate + Ammonium  (cytosol)
   Genes: WP_043101889.1

7. Asparagine synthase (glutamine-hydrolysing) (ASNS1), EC 6.3.5.4
   L-Aspartate + ATP + L-Glutamine + H2O => AMP + L-Asparagine + L-Glutamate + H+ + Diphosphate  (cytosol)
   Genes: WP_043104257.1

Genes: WP_043101457.1, WP_043102673.1, WP_043101889.1, WP_043104257.1, WP_043101056.1, WP_043101730.1, WP_043101482.1